A KEGG organism pathway
Organism: Bradysia coprophila (Eukaryotes > Animals > Insects > Diptera)
Derived from the reference map by orthology, which does not show that the pathway is active here.

[Genes]
- 119075149: elongation factor 1-alpha [K03231]
- 119081771: elongation factor 1-alpha 1 [K03231]
- Nmd3 (119069838): 60S ribosomal export protein NMD3 [K07562]
- Ran (119074047): GTP-binding nuclear protein Ran [K07936]
- 119078962: nucleoprotein TPR-like [K09291]
- 119070285: SUMO-conjugating enzyme UBC9-B-like [K10577]
- 119070287: SUMO-conjugating enzyme UBC9 [K10577]
- Sumo (119085588): small ubiquitin-related modifier [K12160]
- Nup358 (119084018): E3 SUMO-protein ligase RanBP2 [K12172; EC 2.3.2.-]
- 119075991: spliceosome RNA helicase DDX39B-like [K12812; EC 5.6.2.7]
- Hel25E (119076327): ATP-dependent RNA helicase WM6 [K12812; EC 5.6.2.7]
- tsu (119067661): RNA-binding protein 8A [K12876]
- 119068919: protein mago nashi-like [K12877]
- mago (119085341): protein mago nashi [K12877]
- Hpr1 (119076246): THO complex subunit 1 [K12878]
- tho2 (119077130): THO complex subunit 2 [K12879]
- tex (119070306): THO complex subunit 3 [K12880]
- 119085444: THO complex subunit 4A-like [K12881]
- Cbp80 (119084314): nuclear cap-binding protein subunit 1 [K12882]
- Cbp20 (119071602): nuclear cap-binding protein subunit 2 [K12883]
- 119076419: eukaryotic initiation factor 4A-III [K13025; EC 5.6.2.7]
- Pnn (119075796): pinin [K13114]
- Srrm1 (119077481): serine/arginine repetitive matrix protein 1 [K13171]
- thoc5 (119079035): THO complex subunit 5 [K13174]
- thoc6 (119077106): THO complex subunit 6 [K13175]
- thoc7 (119083154): THO complex subunit 7 [K13176]
- Sec13 (119068690): protein SEC13 homolog [K14004]
- sbr (119076039): nuclear RNA export factor [K14284]
- Nxt1 (119085342): NTF2-related export protein 1/2 [K14285]
- Ranbp21 (119076943): exportin-5 [K14289]
- emb (119081919): exportin-1 [K14290]
- Phax (119081441): phosphorylated adapter RNA export protein [K14291]
- Fs(2)Ket (119066085): importin subunit beta-1 [K14293]
- Pym (119079492): partner of Y14 and mago [K14294]
- Nup50 (119070281): nuclear pore complex protein Nup50 [K14295]
- Nup153 (119068053): nuclear pore complex protein Nup153 [K14296]
- Nup98-96 (119069891): nuclear pore complex protein Nup98-Nup96 [K14297]
- Rae1 (119071073): mRNA export factor [K14298]
- Nup44A (119079691): nucleoporin seh1 [K14299]
- Nup133 (119068969): nuclear pore complex protein Nup133 [K14300]
- Nup107 (119067458): nuclear pore complex protein Nup107 [K14301]
- Nup37 (119076936): nuclear pore complex protein Nup37 [K14302]
- Nup160 (119067434): nuclear pore complex protein Nup160 [K14303]
- Nup75 (119074246): nuclear pore complex protein Nup85 [K14304]
- Nup43 (119070134): nuclear pore complex protein Nup43 [K14305]
- Nup62 (119071046): nuclear pore complex protein Nup62 [K14306]
- 119082079: nucleoporin p58/p45 [K14307]
- 119068569: nuclear pore complex protein Nup93 [K14309]
- Nup205 (119067433): nuclear pore complex protein Nup205 [K14310]
- Nup188 (119073359): nuclear pore complex protein Nup188 [K14311]
- Nup154 (119083135): nuclear pore complex protein Nup155 [K14312]
- Nup35 (119068990): nuclear pore complex protein Nup53 [K14313]
- Gp210 (119073430): nuclear pore complex protein Nup210 [K14314]
- Ndc1 (119079861): nucleoporin NDC1 [K14315]
- Nup214 (119072911): nuclear pore complex protein Nup214 [K14317]
- mbo (119075783): nuclear pore complex protein Nup88 [K14318]
- RanGAP (119085889): Ran GTPase-activating protein 1 [K14319]
- Aladin (119067613): aladin [K14320]
- 119083267: nucleoporin-like protein 2 [K14321]
- btz (119083144): protein CASC3 [K14323]
- RnpS1 (119073880): RNA-binding protein with serine-rich domain 1 [K14325]
- Upf1 (119077964): regulator of nonsense transcripts 1 homolog [K14326; EC 5.6.2.5, 5.6.2.3]
- Upf2 (119067669): regulator of nonsense transcripts 2 [K14327]
- 119074081: regulator of nonsense transcripts 3 [K14328]
- Kap-alpha1 (119079346): importin subunit alpha-6/7 [K15042]
- Pen (119075642): importin subunit alpha-1/8 [K15043]
- Tnpo-SR (119083134): transportin-3 [K15436]
- Cse1 (119072643): exportin-2 (importin alpha re-exporter) [K18423]
- Ranbp16 (119085575): exportin-7 [K18460]
- 119068557: DEAD-box helicase Dbp80-like [K18655; EC 5.6.2.7]
- 119068772: DEAD-box helicase Dbp80-like [K18655; EC 5.6.2.7]
- 119070785: DEAD-box helicase Dbp80-like [K18655; EC 5.6.2.7]
- Gle1 (119067398): nucleoporin GLE1 [K18723]
- 119081275: transportin-1 [K18752]
- 119081569: importin-4 [K20221]
- Karybeta3 (119083010): importin-5 [K20222]
- msk (119083650): importin-7 [K20223]
- Ipo9 (119075015): importin-9 [K20224]
- Kr-h2 (119078697): Krueppel homolog 2 [K20724]
- Kap-alpha3 (119086076): importin subunit alpha-4/3 [K23583]
- Elys (119067826): protein ELYS [K25129]
- Impbeta11 (119066063): importin-11 [K25201]
- 119072441: exportin-4 [K25203]
- ebo (119081744): exportin-6 [K25204]

The pathway described above: Nucleocytoplasmic transport - Bradysia coprophila
KEGG pathway bcoo03013
Class: Genetic Information Processing > Translation
